Sphingolipid metabolism - Microplitis demolitor
KEGG pathway mdl00600
Organism: Microplitis demolitor (Eukaryotes > Animals > Insects > Hymenoptera)
Genes are placed on KEGG's reference pathway by orthology. The organism may not use every step.
Class: Metabolism > Lipid metabolism

## Sphingosine biosynthesis (module M00099, complete in this genome)
1) Palmitoyl-CoA => 3-Dehydrosphinganine. Palmitoyl-CoA + L-Serine <=> 3-Dehydrosphinganine + CoA + CO2 (R01281, EC 2.3.1.50). Catalysed by serine palmitoyltransferase: Spt-I (103569220), lace (103576739).
2) 3-Dehydrosphinganine => Sphinganine. Sphinganine + NADP+ <=> 3-Dehydrosphinganine + NADPH + H+ (R02978, EC 1.1.1.102). Catalysed by 3-dehydrosphinganine reductase: Kdsr (103568801).
3) Sphinganine => Dihydroceramide. Acyl-CoA + Sphinganine <=> CoA + Dihydroceramide (R06517, EC 2.3.1.291). Catalysed by sphingoid base N-palmitoyltransferase: schlank (103573253).
4) Dihydroceramide => N-Acylsphingosine. Dihydroceramide + 2 Ferrocytochrome b5 + Oxygen + 2 H+ <=> N-Acylsphingosine + 2 Ferricytochrome b5 + 2 H2O (R06519, EC 1.14.19.17). Catalysed by sphingolipid 4-desaturase/C4-monooxygenase: ifc (103580004).
5) N-Acylsphingosine => Sphingosine. N-Acylsphingosine + H2O <=> Fatty acid + Sphingosine (R01494, EC 3.5.1.23). Catalysed by alkaline ceramidase: bwa (103576241); neutral ceramidase: CDase (103571765).

## Further reactions
* Dihydroceramide => Sphinganine. Dihydroceramide + H2O <=> Fatty acid + Sphinganine (R06518, EC 3.5.1.23). Catalysed by neutral ceramidase: CDase.
* Phytoceramide => Phytosphingosine. Phytoceramide + H2O <=> Fatty acid + Phytosphingosine (R06528, EC 3.5.1.23). Catalysed by neutral ceramidase: CDase.
* N-Acylsphingosine <=> Sphingomyelin. N-Acylsphingosine + Phosphatidylcholine <=> Sphingomyelin + 1,2-Diacyl-sn-glycerol (R08969, EC 2.7.8.27). Catalysed by sphingomyelin synthase / ceramide phosphoethanolamine synthase / phosphatidylethanolamine phospholipase C: 103575346.
* N-Acylsphingosine => Ceramide phosphoethanolamine. Phosphatidylethanolamine + N-Acylsphingosine <=> Ceramide phosphoethanolamine + 1,2-Diacyl-sn-glycerol (R13541, EC 2.7.8.48). Catalysed by sphingomyelin synthase / ceramide phosphoethanolamine synthase / phosphatidylethanolamine phospholipase C: 103575346.
* Sphingosine => N-Acylsphingosine. Acyl-CoA + Sphingosine <=> CoA + N-Acylsphingosine (R01496, EC 2.3.1.291). Catalysed by sphingoid base N-palmitoyltransferase: schlank.

## Modules complete in this genome
* Sphingosine biosynthesis (M00099)
* Sphingosine degradation (M00100)
* Ceramide biosynthesis (M00094)
